# RNA processing > pre-mRNA splicing > U1/U2/U4/U5-associated Sm accessory ribonucleoprotein complex > component Sm-D3

Organism: Dioscorea dumetorum
Source: MapMan bin assignment (PLAZA 5.0)

Genes assigned to this bin (3):
- DDU002G0342
- DDU543G0009
- DDU689G0264

Identifier: 16.2.2.4
Parent bin: RNA processing > pre-mRNA splicing > U1/U2/U4/U5-associated Sm accessory ribonucleoprotein complex
